A KEGG organism pathway
Organism: Kosakonia calanthes (Prokaryotes > Bacteria > Enterobacteria > Kosakonia)
Genes are placed on KEGG's reference pathway by orthology. The organism may not use every step.
Only part of this genome's gene assignments is listed here.

Reactions:
1D-myo-Inositol 3-phosphate => myo-Inositol. 1D-myo-Inositol 3-phosphate + H2O <=> myo-Inositol + Orthophosphate (R01187, EC 3.1.3.25). Catalysed by myo-inositol-1(or 4)-monophosphatase: suhB (AAEY27_06205).
Inositol 1-phosphate => myo-Inositol. Inositol 1-phosphate + H2O <=> myo-Inositol + Orthophosphate (R01185, EC 3.1.3.25). Catalysed by myo-inositol-1(or 4)-monophosphatase: suhB.
Glycerone phosphate => D-Glyceraldehyde 3-phosphate. D-Glyceraldehyde 3-phosphate <=> Glycerone phosphate (R01015, EC 5.3.1.1). Catalysed by triosephosphate isomerase (TIM): tpiA (AAEY27_21690).
myo-Inositol 4-phosphate => myo-Inositol. myo-Inositol 4-phosphate + H2O <=> myo-Inositol + Orthophosphate (R01186, EC 3.1.3.25). Catalysed by myo-inositol-1(or 4)-monophosphatase: suhB.

This pathway is Inositol phosphate metabolism - Kosakonia calanthes.
KEGG pathway kca00562
Class: Metabolism > Carbohydrate metabolism
